4-amino-4-deoxy-alpha-L-arabinose undecaprenyl phosphate biosynthesis in Photorhabdus luminescens

Class: Glycolipid biosynthesis. Proteins placed by automatic annotation (unreviewed entries).

Sub-pathway: 4-amino-4-deoxy-alpha-L-arabinose undecaprenyl phosphate from UDP-4-deoxy-4-formamido-beta-L-arabinose and undecaprenyl phosphate
Step 1 of 2: undecaprenyl-phosphate 4-deoxy-4-formamido-L-arabinose transferase (EC 2.4.2.53). Genes: arnC (SAMN02982990_01003, A0A1G5Q731)
  UDP-4-deoxy-4-formamido-beta-L-arabinose + di-trans,octa-cis-undecaprenyl phosphate = 4-deoxy-4-formamido-alpha-L-arabinopyranosyl di-trans,octa-cis-undecaprenyl phosphate + UDP [RHEA:27722]
Step 2 of 2: 4-deoxy-4-formamido-L-arabinose-phosphoundecaprenol deformylase (EC 3.5.1.n3). Genes: arnD (SAMN02982990_01001, A0A1G5Q5X6)
  4-deoxy-4-formamido-alpha-L-arabinopyranosyl di-trans,octa-cis-undecaprenyl phosphate + H2O = 4-amino-4-deoxy-alpha-L-arabinopyranosyl di-trans,octa-cis-undecaprenyl phosphate + formate [RHEA:27734]
